Pseudoglutamicibacter albus UMB0715
===================================

Carbohydrate-active enzymes of this genome, by CAZy family (locus or protein name [GenBank protein]).
Taxonomy ID: 98671
Lineage: cellular organisms; Bacteria; Bacillati; Actinomycetota; Actinomycetes; Micrococcales; Micrococcaceae; Pseudoglutamicibacter
Glycoside Hydrolases (GH) in 2 proteins; GlycosylTransferases (GT) in 14 proteins; Carbohydrate Esterases (CE) in 2 proteins; Carbohydrate-Binding Modules (CBM) in 2 proteins

GHnc (1): CJ193_002820 (fragment) [WIK84795.1]
GT2 (3): CJ193_005440 [WIK83542.1]; CJ193_001035 [WIK84485.1]; CJ193_009570 [WIK84294.1]
GT4 (5): CJ193_008765 [WIK84153.1]; CJ193_002525 [WIK84743.1]; CJ193_001140 [WIK84504.1]; CJ193_008760 [WIK84152.1]; CJ193_002540 [WIK84746.1]
GT28 (1): CJ193_008575 (MurG) [WIK84116.1]
GT39 (1): CJ193_002840 [WIK84799.1]
GT51 (1): CJ193_006580 [WIK83750.1]
GT87 (1): CJ193_001900 [WIK84637.1]
GTnc (2): CJ193_009580 [WIK84296.1]; CJ193_002870 [WIK85191.1]
CE14 (2): CJ193_002950 (McA) [WIK84820.1]; CJ193_008385 [WIK84079.1]
CBM50 (1): CJ193_008455 [WIK84093.1]
CBM50+CBM50+CBM50+GH23 (1): CJ193_008480 [WIK84098.1]